Mitogen-activated protein kinase 14 with Magnesium (Calcium release-activated calcium channel protein 1, Orai1, UniProt Q5M848)

Organism: Rattus norvegicus

Regulation:
Mitogen-activated protein kinase kinase kinase 1 without Magnesium activates (+) Mitogen-activated protein kinase 14 with Magnesium
Mitogen-activated protein kinase 14 with Magnesium activates (+) FOS,JUN Complex

Function:
Ca(2+) release-activated Ca(2+) (CRAC) channel subunit which mediates Ca(2+) influx following depletion of intracellular Ca(2+) stores and channel activation by the Ca(2+) sensor, STIM1. CRAC channels are the main pathway for Ca(2+) influx in T-cells and promote the immune response to pathogens by activating the transcription factor NFAT.